Predicted complex ADARB1-PDPK1-TBL2-ZNF354B
Organism: Homo sapiens
Complex Portal accession: CPX-20891

Components:
- PDPK1 (3-phosphoinositide-dependent protein kinase 1, UniProt O15530)
- ADARB1 (Double-stranded RNA-specific editase 1, UniProt P78563)
- ZNF354B (Zinc finger protein 354B, UniProt Q96LW1)
- TBL2 (Transducin beta-like protein 2, UniProt Q9Y4P3)

hu.MAP: huMAP3_10620.1
Evidence: machine learning method evidence used in automatic assertion (ECO:0008004)